One subsystem of AGORA2 Lachnospiraceae nov ERR2230144, a genome-scale metabolic model of Lachnospiraceae nov ERR2230144, version 2.01: 9 reactions and 9 genes.
Reactions are grouped by the subsystem they have in other AGORA2 strains.

1. 3,4-Dihydroxy-2-butanone-4-phosphate synthase, EC 4.1.99.12
   D-ribulose 5-phosphate(2-) -> 3,4-dihydroxy-2-butanone 4-phosphate + Formate + proton  (cytoplasm)
   Genes: ERR2230144.contigs.RAST.CDS.3689 and ERR2230144.contigs.RAST.CDS.3689
   MetaNetX MNXR26412

2. riboflavin synthase, EC 2.5.1.9
   4-(1-D-Ribitylamino)-5-aminouracil + 3,4-dihydroxy-2-butanone 4-phosphate -> 6,7-Dimethyl-8-(1-D-ribityl)lumazine + 2 Water + hydrogenphosphate  (cytoplasm)
   Genes: ERR2230144.contigs.RAST.CDS.3688
   MetaNetX MNXR82301

3. riboflavin synthase, EC 2.5.1.9
   2 6,7-Dimethyl-8-(1-D-ribityl)lumazine -> 4-(1-D-Ribitylamino)-5-aminouracil + Riboflavin  (cytoplasm)
   Genes: ERR2230144.contigs.RAST.CDS.3690
   MetaNetX MNXR84099

4. Riboflavin Kinase, EC 2.7.1.26
   ATP + Riboflavin -> ADP + FMN + proton  (cytoplasm)
   Genes: ERR2230144.contigs.RAST.CDS.1974 and ERR2230144.contigs.RAST.CDS.1974
   KEGG R00549; MetaNetX MNXR103429

5. FMN Adenylyltransferase, EC 2.7.7.2
   ATP + FMN + proton -> Flavin adenine dinucleotide oxidized + Diphosphate  (cytoplasm)
   Genes: ERR2230144.contigs.RAST.CDS.1974 and ERR2230144.contigs.RAST.CDS.1974
   Rhea 17240; KEGG R00161; MetaNetX MNXR95501

6. GTP cyclohydrolase II, EC 3.5.4.25
   GTP + 3 Water -> 2,5-Diamino-6-hydroxy-4-(5-phosphoribosylamino)-pyrimidine + Formate + 2 proton + Diphosphate  (cytoplasm)
   Genes: ERR2230144.contigs.RAST.CDS.3689
   MetaNetX MNXR2835

7. diaminohydroxyphosphoribosylaminopyrimidine deaminase, EC 3.5.4.26
   2,5-Diamino-6-hydroxy-4-(5-phosphoribosylamino)-pyrimidine + Water + proton -> 5-Amino-6-(5-phosphoribosylamino)uracil + Ammonium  (cytoplasm)
   Genes: ERR2230144.contigs.RAST.CDS.3691 and ERR2230144.contigs.RAST.CDS.3691
   MetaNetX MNXR82287

8. 5-amino-6-(5-phosphoribosylamino)uracil reductase, EC 1.1.1.193
   5-Amino-6-(5-phosphoribosylamino)uracil + proton + Nicotinamide adenine dinucleotide phosphate - reduced -> 5-Amino-6-(5-phosphoribitylamino)uracil + Nicotinamide adenine dinucleotide phosphate  (cytoplasm)
   Genes: ERR2230144.contigs.RAST.CDS.3691
   MetaNetX MNXR745

9. GTP diphosphokinase, EC 2.7.6.5
   ATP + GTP -> AMP + Guanosine 3-diphosphate 5-triphosphate + proton  (cytoplasm)
   Genes: ERR2230144.contigs.RAST.CDS.279 or ERR2230144.contigs.RAST.CDS.305 or ERR2230144.contigs.RAST.CDS.456 or ERR2230144.contigs.RAST.CDS.1054
   MetaNetX MNXR69192

Genes: ERR2230144.contigs.RAST.CDS.3691, ERR2230144.contigs.RAST.CDS.3689, ERR2230144.contigs.RAST.CDS.1974, ERR2230144.contigs.RAST.CDS.279, ERR2230144.contigs.RAST.CDS.305, ERR2230144.contigs.RAST.CDS.456, ERR2230144.contigs.RAST.CDS.1054, ERR2230144.contigs.RAST.CDS.3688, ERR2230144.contigs.RAST.CDS.3690

Subsystem: Vitamin B2 metabolism